Aminoacyl-tRNA biosynthesis - Caenibius sp. WL
KEGG pathway caen00970
Organism: Caenibius sp. WL (Prokaryotes > Bacteria > Alphaproteobacteria > Caenibius)
Derived from the reference map by orthology, which does not show that the pathway is active here.
Only part of this genome's gene assignments is listed here.
Class: Genetic Information Processing > Translation

## Reactions
- L-Tyrosine => L-Tyrosyl-tRNA(Tyr). ATP + L-Tyrosine + tRNA(Tyr) <=> AMP + Diphosphate + L-Tyrosyl-tRNA(Tyr) (R02918, EC 6.1.1.1). Catalysed by tyrosyl-tRNA synthetase: tyrS (K5X80_10475).
- L-Alanine => L-Alanyl-tRNA. ATP + L-Alanine + tRNA(Ala) <=> AMP + Diphosphate + L-Alanyl-tRNA (R03038, EC 6.1.1.7). Catalysed by alanyl-tRNA synthetase: alaS (K5X80_08475).
- L-Arginine => L-Arginyl-tRNA(Arg). ATP + L-Arginine + tRNA(Arg) <=> AMP + Diphosphate + L-Arginyl-tRNA(Arg) (R03646, EC 6.1.1.19). Catalysed by arginyl-tRNA synthetase: argS (K5X80_15335).
- L-Asparaginyl-tRNA(Asn) => L-Aspartyl-tRNA(Asn). L-Asparaginyl-tRNA(Asn) + L-Glutamate + Orthophosphate + ADP <=> L-Aspartyl-tRNA(Asn) + L-Glutamine + ATP + H2O (R04212, EC 6.3.5.6). Catalysed by aspartyl-tRNA(Asn)/glutamyl-tRNA(Gln) amidotransferase subunit A: gatA (K5X80_15425); aspartyl-tRNA(Asn)/glutamyl-tRNA(Gln) amidotransferase subunit B: gatB (K5X80_15420); aspartyl-tRNA(Asn)/glutamyl-tRNA(Gln) amidotransferase subunit C: gatC (K5X80_15430).
- L-Cysteine => L-Cysteinyl-tRNA(Cys). ATP + L-Cysteine + tRNA(Cys) <=> AMP + Diphosphate + L-Cysteinyl-tRNA(Cys) (R03650, EC 6.1.1.16). Catalysed by cysteinyl-tRNA synthetase: cysS (K5X80_07765).
- Glutaminyl-tRNA => L-Glutamyl-tRNA(Gln). Glutaminyl-tRNA + L-Glutamate + Orthophosphate + ADP <=> L-Glutamyl-tRNA(Gln) + L-Glutamine + ATP + H2O (R03905, EC 6.3.5.7). Catalysed by aspartyl-tRNA(Asn)/glutamyl-tRNA(Gln) amidotransferase subunit A: gatA; aspartyl-tRNA(Asn)/glutamyl-tRNA(Gln) amidotransferase subunit B: gatB; aspartyl-tRNA(Asn)/glutamyl-tRNA(Gln) amidotransferase subunit C: gatC.
- Glycine => Glycyl-tRNA(Gly). ATP + Glycine + tRNA(Gly) <=> AMP + Diphosphate + Glycyl-tRNA(Gly) (R03654, EC 6.1.1.14). Catalysed by glycyl-tRNA synthetase alpha chain: K5X80_10535; glycyl-tRNA synthetase beta chain: glyS (K5X80_10530).
- L-Histidine => L-Histidyl-tRNA(His). ATP + L-Histidine + tRNA(His) <=> AMP + Diphosphate + L-Histidyl-tRNA(His) (R03655, EC 6.1.1.21). Catalysed by histidyl-tRNA synthetase: hisS (K5X80_06100).
- L-Isoleucine => L-Isoleucyl-tRNA(Ile). ATP + L-Isoleucine + tRNA(Ile) <=> AMP + Diphosphate + L-Isoleucyl-tRNA(Ile) (R03656, EC 6.1.1.5). Catalysed by isoleucyl-tRNA synthetase: ileS (K5X80_01935).
- L-Leucine => L-Leucyl-tRNA. ATP + L-Leucine + tRNA(Leu) <=> AMP + Diphosphate + L-Leucyl-tRNA (R03657, EC 6.1.1.4). Catalysed by leucyl-tRNA synthetase: leuS (K5X80_03040).
- L-Lysine => L-Lysyl-tRNA. ATP + L-Lysine + tRNA(Lys) <=> AMP + Diphosphate + L-Lysyl-tRNA (R03658, EC 6.1.1.6). Catalysed by lysyl-tRNA synthetase, class I: K5X80_07855.
- L-Methionine => L-Methionyl-tRNA. ATP + L-Methionine + tRNA(Met) <=> AMP + Diphosphate + L-Methionyl-tRNA (R03659, EC 6.1.1.10). Catalysed by methionyl-tRNA synthetase: metG (K5X80_10175).
- L-Methionyl-tRNA + 10-Formyltetrahydrofolate <=> Tetrahydrofolate + N-Formylmethionyl-tRNA (R03940, EC 2.1.2.9). Catalysed by methionyl-tRNA formyltransferase: fmt (K5X80_07450).
- L-Phenylalanine => L-Phenylalanyl-tRNA(Phe). ATP + L-Phenylalanine + tRNA(Phe) <=> AMP + Diphosphate + L-Phenylalanyl-tRNA(Phe) (R03660, EC 6.1.1.20). Catalysed by phenylalanyl-tRNA synthetase alpha chain: pheS (K5X80_01755); phenylalanyl-tRNA synthetase beta chain: pheT (K5X80_01750).
- L-Proline => L-Prolyl-tRNA(Pro). ATP + L-Proline + tRNA(Pro) <=> AMP + Diphosphate + L-Prolyl-tRNA(Pro) (R03661, EC 6.1.1.15). Catalysed by prolyl-tRNA synthetase: K5X80_10315.
- L-Serine => L-Seryl-tRNA(Ser). ATP + L-Serine + tRNA(Ser) <=> AMP + Diphosphate + L-Seryl-tRNA(Ser) (R03662, EC 6.1.1.11). Catalysed by seryl-tRNA synthetase: serS (K5X80_15725).
- L-Threonine => L-Threonyl-tRNA(Thr). ATP + L-Threonine + tRNA(Thr) <=> AMP + Diphosphate + L-Threonyl-tRNA(Thr) (R03663, EC 6.1.1.3). Catalysed by threonyl-tRNA synthetase: thrS (K5X80_02965).
- L-Tryptophan => L-Tryptophanyl-tRNA(Trp). ATP + L-Tryptophan + tRNA(Trp) <=> AMP + Diphosphate + L-Tryptophanyl-tRNA(Trp) (R03664, EC 6.1.1.2). Catalysed by tryptophanyl-tRNA synthetase: trpS (K5X80_16670).
- L-Valine => L-Valyl-tRNA(Val). ATP + L-Valine + tRNA(Val) <=> AMP + Diphosphate + L-Valyl-tRNA(Val) (R03665, EC 6.1.1.9). Catalysed by valyl-tRNA synthetase: K5X80_15500.
- L-Aspartate => L-Aspartyl-tRNA(Asp). tRNA(Asp) + L-Aspartate + ATP <=> L-Aspartyl-tRNA(Asp) + Diphosphate + AMP (R05577, EC 6.1.1.12). Catalysed by aspartyl-tRNA synthetase: aspS (K5X80_11600).
- L-Glutamate => L-Glutamyl-tRNA(Glu). tRNA(Glu) + L-Glutamate + ATP <=> L-Glutamyl-tRNA(Glu) + Diphosphate + AMP (R05578, EC 6.1.1.17). Catalysed by glutamyl-tRNA synthetase: gltX (K5X80_06250), gltX (K5X80_09795).
- L-Serine => L-Seryl-tRNA(Sec). ATP + L-Serine + tRNA(Sec) <=> AMP + Diphosphate + L-Seryl-tRNA(Sec) (R08218, EC 6.1.1.11). Catalysed by seryl-tRNA synthetase: serS.

## Other genes on the map
- K5X80_11225: tRNA-Asp [K14221]
- K5X80_11700: tRNA-His [K14226]
- K5X80_07295: tRNA-Phe [K14231]
- K5X80_14385: tRNA-Thr [K14234]
